MapMan bin: Phytohormone action > abscisic acid > perception and signalling > receptor activities > cytoplasm-localized receptor complex
Species: Triticum dicoccoides
Database: MapMan bin assignment (PLAZA 5.0)
Identifier: 11.1.2.1.1
Parent bin: Phytohormone action > abscisic acid > perception and signalling > receptor activities
Child terms with annotated genes: Phytohormone action > abscisic acid > perception and signalling > receptor activities > cytoplasm-localized receptor complex > receptor component PYL/RCAR (18); Phytohormone action > abscisic acid > perception and signalling > receptor activities > cytoplasm-localized receptor complex > regulatory phosphatase component (7)

Phytohormone action > abscisic acid > perception and signalling > receptor activities > cytoplasm-localized receptor complex > receptor component PYL/RCAR (18):
TRIDC7BG043710, TRIDC1BG034550, TRIDC3AG020730, LOC119329634, TRIDC1AG029100, LOC119283623, LOC119331108, TRIDC3BG031080, LOC119368673, LOC119285436, LOC119269454, LOC119277457, LOC119334380, TRIDC2BG012150, LOC119340057, TRIDC2AG010220, LOC119348665, LOC119296385

Phytohormone action > abscisic acid > perception and signalling > receptor activities > cytoplasm-localized receptor complex > regulatory phosphatase component (7):
TRIDC3AG031160 TRIDC3AG037290 LOC119276163 TRIDC1BG060390 TRIDC1AG052760 TRIDC1AG064640 TRIDC3BG041670
